Protoporphyrin-IX biosynthesis in Anopheles farauti

Class: Porphyrin-containing compound metabolism. Proteins placed by automatic annotation (unreviewed entries).

Sub-pathway: 5-aminolevulinate from glycine
Step 1 of 1: 5-aminolevulinate synthase (EC 2.3.1.37). Genes: AFAF005831 (A0A182Q9Q0)
  succinyl-CoA + glycine + H(+) = 5-aminolevulinate + CO2 + CoA [RHEA:12921]

Sub-pathway: coproporphyrinogen-III from 5-aminolevulinate
Step 1 of 4: porphobilinogen synthase (EC 4.2.1.24). Genes: AFAF011484 (A0A182QJH4)
  2 5-aminolevulinate = porphobilinogen + 2 H2O + H(+) [RHEA:24064]
Step 3 of 4: uroporphyrinogen-III synthase (EC 4.2.1.75). Genes: AFAF000847 (A0A182Q0W6)
  hydroxymethylbilane = uroporphyrinogen III + H2O [RHEA:18965]
Step 4 of 4: uroporphyrinogen decarboxylase (EC 4.1.1.37). Genes: AFAF000501 (A0A182Q098)
  uroporphyrinogen III + 4 H(+) = coproporphyrinogen III + 4 CO2 [RHEA:19865]

Sub-pathway: protoporphyrin-IX from protoporphyrinogen-IX
Step 1 of 1: protoporphyrinogen oxidase (EC 1.3.3.4). Genes: AFAF012821 (A0A182QLW1)
  protoporphyrinogen IX + 3 O2 = protoporphyrin IX + 3 H2O2 [RHEA:25576]

Not placed at a step:
Other members. Genes: AFAF013908 (A0A182QNT8), AFAF017345 (A0A182QUV5)
